L-kynurenine degradation in Tabrizicola piscis

Class: Amino-acid degradation. Proteins placed by automatic annotation (unreviewed entries).

Sub-pathway: L-alanine and anthranilate from L-kynurenine
Step 1 of 1: kynureninase (EC 3.7.1.3). Genes: kynU (EI545_20265, A0A3S8UBL5)
  L-kynurenine + H2O = anthranilate + L-alanine + H(+) [RHEA:16813]
  3-hydroxy-L-kynurenine + H2O = 3-hydroxyanthranilate + L-alanine + H(+) [RHEA:25143]
